AGORA2 Blautia faecis ERR2221099: Lysine metabolism
Organism: Blautia faecis ERR2221099
8 reactions and 9 genes.

1. N-acetyl-L,L-diaminopimelate deacetylase (DAPDA), EC 3.5.1.47
   H2O + N6-Acetyl-LL-2,6-diaminoheptanedioate <=> LL-2,6-Diaminoheptanedioate + Acetate  (cytosol)
   Genes: ERR2221099.contigs.RAST.CDS.512

2. L,L-diaminopimelate aminotransferase (26DAPLLAT), EC 2.6.1.83
   LL-2,6-Diaminoheptanedioate + 2-Oxoglutarate <=> L-glutamate + H2O + H+ + 2,3,4,5-Tetrahydrodipicolinate  (cytosol)
   Genes: ERR2221099.contigs.RAST.CDS.516

3. succinyldiaminopimelate transaminase (SDPTA), EC 2.6.1.17
   2-Oxoglutarate + N-Succinyl-LL-2,6-diaminoheptanedioate <=> L-glutamate + N-Succinyl-2-L-amino-6-oxoheptanedioate  (cytosol)
   Genes: ERR2221099.contigs.RAST.CDS.465

4. diaminopimelate epimerase (DAPE), EC 5.1.1.7
   LL-2,6-Diaminoheptanedioate <=> meso-2,6-Diaminoheptanedioate  (cytosol)
   Genes: ERR2221099.contigs.RAST.CDS.3597 or ERR2221099.contigs.RAST.CDS.3003

5. diaminopimelate decarboxylase (DAPDC), EC 4.1.1.20
   meso-2,6-Diaminoheptanedioate + H+ => CO2 + L-lysine  (cytosol)
   Genes: ERR2221099.contigs.RAST.CDS.2897

6. Lysine 2,3-aminomutase (EC 5.4.3.2) (LYSAM)
   L-lysine <=> (3S)-3,6-Diaminohexanoate  (cytosol)
   Genes: ERR2221099.contigs.RAST.CDS.4020

7. lysine decarboxylase (LYSDC), EC 4.1.1.18
   H+ + L-lysine => 1,5-Diaminopentane + CO2  (cytosol)
   Genes: ERR2221099.contigs.RAST.CDS.550 or ERR2221099.contigs.RAST.CDS.1363

8. L-2-Amino-6-oxopimelate conversion to 2,3,4,5-Tetrahydrodipicolinate (spontaneous) (L2A6ODs)
   L-2-Amino-6-oxopimelate => H2O + H+ + 2,3,4,5-Tetrahydrodipicolinate  (cytosol)